Carbohydrate-active enzymes of one genome, by CAZy family (locus or protein name [GenBank protein]).
Glycoside Hydrolases (GH) in 70 proteins; GlycosylTransferases (GT) in 44 proteins; Polysaccharide Lyases (PL) in 1 proteins; Carbohydrate Esterases (CE) in 8 proteins; Carbohydrate-Binding Modules (CBM) in 6 proteins

GH1 (3): Caul_3397 [ABZ72524.1]; Caul_4005 [ABZ73130.1]; Caul_5280 [ABZ74400.1]
GH2 (2): Caul_2133 [ABZ71261.1]; Caul_4083 [ABZ73207.1]
GH3 (9): Caul_0152 [ABZ69289.1]; Caul_1303 [ABZ70433.1]; Caul_1832 [ABZ70961.1]; Caul_2140 [ABZ71268.1]; Caul_2404 [ABZ71531.1]; Caul_3122 [ABZ72249.1]; Caul_3288 [ABZ72415.1]; Caul_3622 [ABZ72749.1]; Caul_3972 [ABZ73097.1]
GH5 (2): Caul_1040 [ABZ70170.1]; cellulose endo-β-1,4-glucosidase (Caul_1283) [ABZ70413.1]
GH10 (2): Caul_1021 [ABZ70151.1]; Caul_1844 [ABZ70973.1]
GH13 (3): Caul_0303 [ABZ69440.1]; Caul_4089 [ABZ73213.1]; Caul_4090 [ABZ73214.1]
GH15 (2): Caul_1778 [ABZ70907.1]; Caul_4086 [ABZ73210.1]
GH16 (4): Caul_4707 [ABZ73827.1]; Caul_4792 [ABZ73912.1]; Caul_4793 [ABZ73913.1]; Caul_4802 [ABZ73922.1]
GH18+CE4+GT2 (1): Caul_0228 [ABZ69365.1]
GH20 (1): Caul_0293 [ABZ69430.1]
GH23 (6): Caul_2016 [ABZ71144.1]; Caul_2165 [ABZ71293.1]; Caul_2251 [ABZ71378.1]; Caul_3087 [ABZ72214.1]; Caul_3574 [ABZ72701.1]; Caul_3823 [ABZ72949.1]
GH24 (2): Caul_2612 [ABZ71739.1]; Caul_3158 [ABZ72285.1]
GH27 (3): Caul_0313 [ABZ69450.1]; Caul_2129 [ABZ71257.1]; Caul_2412 [ABZ71539.1]
GH29 (2): Caul_1302 [ABZ70432.1]; Caul_1541 [ABZ70671.1]
GH30 (1): Caul_2067 [ABZ71195.1]
GH31 (2): Caul_1292 [ABZ70422.1]; Caul_3277 [ABZ72404.1]
GH35 (1): Caul_1291 [ABZ70421.1]
GH36 (1): Caul_0315 [ABZ69452.1]
GH37 (2): Caul_0144 [ABZ69282.1]; Caul_5255 (fragment) [ABZ74375.1]
GH39 (1): Caul_3132 [ABZ72259.1]
GH43+CBM6 (1): Caul_3276 [ABZ72403.1]
GH43+CBM91 (3): Caul_0936 [ABZ70067.1]; Caul_2413 [ABZ71540.1]; Caul_4021 [ABZ73146.1]
GH47 (1): α-mannosidase (CkGH47;Caul_4035) [ABZ73160.1]
GH51 (3): Caul_2410 [ABZ71537.1]; Caul_2415 [ABZ71542.1]; Caul_3612 [ABZ72739.1]
GH53 (1): Caul_4081 (fragment) [ABZ73205.1]
GH55 (2): Caul_2071 [ABZ71199.1]; Caul_2072 [ABZ71200.1]
GH67 (1): Caul_1836 [ABZ70965.1]
GH68 (1): Caul_0964 [ABZ70094.1]
GH92 (1): Caul_4715 [ABZ73835.1]
GH102 (1): Caul_5039 [ABZ74159.1]
GH103 (1): Caul_0871 [ABZ70002.1]
GH115 (1): Caul_1833 [ABZ70962.1]
GH130 (1): Caul_5274 [ABZ74394.1]
GH141 (1): Caul_2405 [ABZ71532.1]
GH176 (1): Caul_1779 [ABZ70908.1]
GT1 (1): Caul_2842 [ABZ71969.1]
GT2 (12): Caul_1352 [ABZ70482.1]; Caul_1537 [ABZ70667.1]; Caul_2717 [ABZ71844.1]; Caul_2725 [ABZ71852.1]; Caul_3092 [ABZ72219.1]; Caul_3234 [ABZ72361.1]; Caul_4521 [ABZ73641.1]; Caul_4524 [ABZ73644.1]; Caul_4805 [ABZ73925.1]; Caul_4811 [ABZ73931.1]; Caul_4812 [ABZ73932.1]; Caul_4940 [ABZ74060.1]
GT4 (11): Caul_0266 [ABZ69403.1]; Caul_0826 [ABZ69957.1]; Caul_1198 [ABZ70328.1]; Caul_1780 [ABZ70909.1]; Caul_2078 [ABZ71206.1]; Caul_2081 [ABZ71209.1]; Caul_2084 [ABZ71212.1]; Caul_2119 [ABZ71247.1]; Caul_2417 [ABZ71544.1]; Caul_2839 [ABZ71966.1]; Caul_4941 [ABZ74061.1]
GT9 (4): Caul_0889 [ABZ70020.1]; Caul_1197 [ABZ70327.1]; Caul_2599 [ABZ71726.1]; Caul_4359 [ABZ73479.1]
GT19 (1): Caul_2791 [ABZ71918.1]
GT20 (1): Caul_1772 [ABZ70901.1]
GT26 (1): Caul_4829 [ABZ73949.1]
GT28 (1): Caul_3666 [ABZ72793.1]
GT30 (1): Caul_4541 [ABZ73661.1]
GT51 (7): Caul_0068 [ABZ69206.1]; Caul_0201 [ABZ69338.1]; Caul_1078 [ABZ70208.1]; Caul_1701 [ABZ70830.1]; Caul_2574 [ABZ71701.1]; Caul_3921 [ABZ73046.1]; Caul_4205 [ABZ73329.1]
GT107 (1): Caul_2085 [ABZ71213.1]
GTnc (2): Caul_2163 (possible fragment) [ABZ71291.1]; Caul_4299 [ABZ73419.1]
PL10 (1): Caul_1698 [ABZ70827.1]
CE1 (1): Caul_4301 [ABZ73421.1]
CE4 (1): Caul_3707 [ABZ72834.1]
CE9 (1): Caul_0289 [ABZ69426.1]
CE11 (1): Caul_3101 [ABZ72228.1]
CE12 (1): Caul_4022 [ABZ73147.1]
CE20 (2): Caul_1304 [ABZ70434.1]; Caul_2403 [ABZ71530.1]
CBM13 (1): Caul_0156 [ABZ69293.1]
CBM50+CBM50+CBM50+CBM50 (1): Caul_3112 [ABZ72239.1]

This is Caulobacter sp. K31.